A KEGG organism pathway
Organism: Carex rostrata (bottle sedge) (Eukaryotes > Plants > Monocots > Sedge family)
Derived from the reference map by orthology, which does not show that the pathway is active here.
Only part of this genome's gene assignments is listed here.

Reactions:
Nicotinate D-ribonucleotide <=> Nicotinate. Nicotinate D-ribonucleotide + Diphosphate + ADP + Orthophosphate <=> Nicotinate + 5-Phospho-alpha-D-ribose 1-diphosphate + ATP + H2O + H+ (R01724, EC 6.3.4.21). Catalysed by nicotinate phosphoribosyltransferase: 144565992.
Nicotinate D-ribonucleoside => Nicotinate. Nicotinate D-ribonucleoside + H2O <=> Nicotinate + D-Ribose (R10046, EC 3.2.2.3). Catalysed by uridine nucleosidase: URH1 (144554157), URH2 (144564853).
Nicotinamide => Nicotinate. Nicotinamide + H2O <=> Nicotinate + Ammonia (R01268, EC 3.5.1.19). Catalysed by nicotinamidase: 144566693.
Nicotinamide-beta-riboside => Nicotinamide. Nicotinamide-beta-riboside + H2O <=> Nicotinamide + D-Ribose (R01273, EC 3.2.2.3). Catalysed by uridine nucleosidase: URH1, URH2.

This pathway is Nicotinate and nicotinamide metabolism - Carex rostrata (bottle sedge).
KEGG pathway crot00760
Class: Metabolism > Metabolism of cofactors and vitamins
